RNA biosynthesis > RNA polymerase II-dependent transcription > RNA polymerase-II assembly and nuclear import
Chenopodium quinoa, MapMan bin assignment (PLAZA 5.0)

Identifier: 15.3.1
Parent bin: RNA biosynthesis > RNA polymerase II-dependent transcription
Child terms with annotated genes: RNA biosynthesis > RNA polymerase II-dependent transcription > RNA polymerase-II assembly and nuclear import > assembly factor (RPAP3) (6); RNA biosynthesis > RNA polymerase II-dependent transcription > RNA polymerase-II assembly and nuclear import > nuclear import factor (RIMA) (3); RNA biosynthesis > RNA polymerase II-dependent transcription > RNA polymerase-II assembly and nuclear import > nuclear import factor (GPN1/QQT2) (3); RNA biosynthesis > RNA polymerase II-dependent transcription > RNA polymerase-II assembly and nuclear import > nuclear import factor (GPN2/QQT1) (2); RNA biosynthesis > RNA polymerase II-dependent transcription > RNA polymerase-II assembly and nuclear import > nuclear import factor (GPN3) (2)

RNA biosynthesis > RNA polymerase II-dependent transcription > RNA polymerase-II assembly and nuclear import > assembly factor (RPAP3) (6):
AUR62015660 AUR62015688 AUR62015693 AUR62031620 LOC110701171 LOC110736490

RNA biosynthesis > RNA polymerase II-dependent transcription > RNA polymerase-II assembly and nuclear import > nuclear import factor (RIMA) (3):
AUR62009842, LOC110701224, LOC110736550

RNA biosynthesis > RNA polymerase II-dependent transcription > RNA polymerase-II assembly and nuclear import > nuclear import factor (GPN1/QQT2) (3):
- AUR62028146
- LOC110716427 (GPN-loop GTPase 1-like)
- LOC110726938 (GPN-loop GTPase 1-like)

RNA biosynthesis > RNA polymerase II-dependent transcription > RNA polymerase-II assembly and nuclear import > nuclear import factor (GPN2/QQT1) (2):
- AUR62037414
- LOC110696609 (GPN-loop GTPase 2-like)

RNA biosynthesis > RNA polymerase II-dependent transcription > RNA polymerase-II assembly and nuclear import > nuclear import factor (GPN3) (2):
LOC110700631, LOC110726415
